Adenosylcobalamin biosynthesis in Pseudomonas vranovensis

Class: Cofactor biosynthesis. Proteins placed by automatic annotation (unreviewed entries).

Sub-pathway: cob(II)yrinate a,c-diamide from sirohydrochlorin (anaerobic route)
Step 6 of 10: cobalt-precorrin-5B (C(1))-methyltransferase (EC 2.1.1.195). Genes: cbiD (BHU25_04935, A0A423DYN2)
  Co-precorrin-5B + S-adenosyl-L-methionine = Co-precorrin-6A + S-adenosyl-L-homocysteine [RHEA:26285]

Sub-pathway: precorrin-2 from uroporphyrinogen III
Step 1 of 1: uroporphyrinogen-III C-methyltransferase (EC 2.1.1.107); precorrin-2 dehydrogenase (EC 1.3.1.76); sirohydrochlorin ferrochelatase (EC 4.99.1.4). Genes: cysG (BHU25_22015, A0A423CZ91)
  uroporphyrinogen III + 2 S-adenosyl-L-methionine = precorrin-2 + 2 S-adenosyl-L-homocysteine + H(+) [RHEA:32459]
  precorrin-2 + NAD(+) = sirohydrochlorin + NADH + 2 H(+) [RHEA:15613]
  siroheme + 2 H(+) = sirohydrochlorin + Fe(2+) [RHEA:24360]

Sub-pathway: cob(II)yrinate a,c-diamide from precorrin-2 (aerobic route)
Step 1 of 10: precorrin-2 C(20)-methyltransferase (EC 2.1.1.130). Genes: BHU25_04955 (A0A423DYV4)
  precorrin-2 + S-adenosyl-L-methionine = precorrin-3A + S-adenosyl-L-homocysteine + H(+) [RHEA:16841]
Step 9 of 10: hydrogenobyrinic acid a,c-diamide synthase (glutamine-hydrolyzing) (EC 6.3.5.9). Genes: cobB (BHU25_19550, A0A423D4B8)
  hydrogenobyrinate + 2 L-glutamine + 2 ATP + 2 H2O = hydrogenobyrinate a,c-diamide + 2 L-glutamate + 2 ADP + 2 phosphate + 2 H(+) [RHEA:12544]

Sub-pathway: adenosylcobalamin from cob(II)yrinate a,c-diamide
Step 2 of 7: corrinoid adenosyltransferase (EC 2.5.1.17). Genes: BHU25_19545 (A0A423D4A8), BHU25_14790 (A0A423DJ50)
  2 cob(II)yrinate a,c diamide + reduced [electron-transfer flavoprotein] + 2 ATP = 2 adenosylcob(III)yrinate a,c-diamide + 2 triphosphate + oxidized [electron-transfer flavoprotein] + 3 H(+) [RHEA:11528]
  2 cob(II)alamin + reduced [electron-transfer flavoprotein] + 2 ATP = 2 adenosylcob(III)alamin + 2 triphosphate + oxidized [electron-transfer flavoprotein] + 3 H(+) [RHEA:28671]
Step 5 of 7: adenosylcobinamide-phosphate guanylyltransferase (EC 2.7.7.62); adenosylcobinamide kinase (EC 2.7.1.156). Genes: BHU25_19575 (A0A423D4A9)
  adenosylcob(III)inamide phosphate + GTP + H(+) = adenosylcob(III)inamide-GDP + diphosphate [RHEA:22712]
  adenosylcob(III)inamide + ATP = adenosylcob(III)inamide phosphate + ADP + H(+) [RHEA:15769]
  adenosylcob(III)inamide + GTP = adenosylcob(III)inamide phosphate + GDP + H(+) [RHEA:15765]
Step 7 of 7: adenosylcobinamide-GDP ribazoletransferase (EC 2.7.8.26). Genes: cobS (BHU25_19590, A0A423D4C4)
  alpha-ribazole 5'-phosphate + adenosylcob(III)inamide-GDP = adenosylcob(III)alamin 5'-phosphate + GMP + H(+) [RHEA:23560]
  alpha-ribazole + adenosylcob(III)inamide-GDP = adenosylcob(III)alamin + GMP + H(+) [RHEA:16049]

Not placed at a step:
Member: threonine-phosphate decarboxylase (EC 4.1.1.81). Genes: BHU25_19565 (A0A423D4C6)
  O-phospho-L-threonine + H(+) = (R)-1-aminopropan-2-yl phosphate + CO2 [RHEA:11492]
Other members. Genes: cobD (BHU25_19560, A0A423D4B0), cobQ (BHU25_19570, A0A423D4B9), BHU25_16130 (A0A423DGB2), BHU25_04950 (A0A423DYM0), BHU25_04940 (A0A423DYM2), BHU25_04930 (A0A423DYP5)
